Organism: Actinomyces graevenitzii C83. Proteins placed by automatic annotation (unreviewed entries).

Sub-pathway: L-valine from pyruvate
Step 1 of 4: acetolactate synthase (EC 2.2.1.6). Genes: HMPREF0045_00274 (G9PCZ5), HMPREF0045_00275 (G9PCZ6)
  2 pyruvate + H(+) = (2S)-2-acetolactate + CO2 [RHEA:25249]
Step 2 of 4: ketol-acid reductoisomerase (NADP(+)) (EC 1.1.1.86); ketol-acid reductoisomerase [NAD(P)(+)] (EC 1.1.1.383). Genes: ilvC (HMPREF0045_00276, G9PCZ7)
  (2R)-2,3-dihydroxy-3-methylbutanoate + NADP(+) = (2S)-2-acetolactate + NADPH + H(+) [RHEA:22068]
  (2R,3R)-2,3-dihydroxy-3-methylpentanoate + NADP(+) = (S)-2-ethyl-2-hydroxy-3-oxobutanoate + NADPH + H(+) [RHEA:13493]
Step 3 of 4: dihydroxy-acid dehydratase (EC 4.2.1.9). Genes: ilvD (HMPREF0045_01817, G9PHU3)
  (2R,3R)-2,3-dihydroxy-3-methylpentanoate = (S)-3-methyl-2-oxopentanoate + H2O [RHEA:27694]
  (2R)-2,3-dihydroxy-3-methylbutanoate = 3-methyl-2-oxobutanoate + H2O [RHEA:24809]
Step 4 of 4: branched-chain-amino-acid transaminase (EC 2.6.1.42). Genes: HMPREF0045_00277 (G9PCZ8)
  L-isoleucine + 2-oxoglutarate = (S)-3-methyl-2-oxopentanoate + L-glutamate [RHEA:24801]
  L-valine + 2-oxoglutarate = 3-methyl-2-oxobutanoate + L-glutamate [RHEA:24813]
  L-leucine + 2-oxoglutarate = 4-methyl-2-oxopentanoate + L-glutamate [RHEA:18321]

Pathway: L-valine biosynthesis (amino-acid biosynthesis) in Actinomyces graevenitzii C83.
